RNA biosynthesis > RNA polymerase II-dependent transcription > transcription co-activation > MEDIATOR complex > regulatory kinase module > component CDK8
Lotus japonicus, MapMan bin assignment (PLAZA 5.0)

Identifier: 15.3.4.4.4.3
Parent bin: RNA biosynthesis > RNA polymerase II-dependent transcription > transcription co-activation > MEDIATOR complex > regulatory kinase module

Genes assigned to this bin (2):
- Lj1g0027012
- Lj1g0010965
